2-deoxy-D-ribose 1-phosphate degradation in Novipirellula galeiformis

Class: Carbohydrate degradation. Proteins placed by automatic annotation (unreviewed entries).

Sub-pathway: D-glyceraldehyde 3-phosphate and acetaldehyde from 2-deoxy-alpha-D-ribose 1-phosphate
Step 2 of 2: deoxyribose-phosphate aldolase (EC 4.1.2.4). Genes: deoC1 (Pla52o_13250, A0A5C6CKQ5)
  2-deoxy-D-ribose 5-phosphate = D-glyceraldehyde 3-phosphate + acetaldehyde [RHEA:12821]
